Organism: Acetohalobium arabaticum DSM 5501, genome GCF_000144695.1 (Clostridia); 7 of 16 orthologous groups of one pathway present.

- GltA, Citrate synthase (COG0372; EC 2.3.3.16): acear_RS02835 (WP_013277514.1, 439 aa)
  oxaloacetate + acetyl-CoA + H2O = citrate + CoA + H(+)
- AcnB, Aconitase B (COG1049; EC 4.2.1.3): acear_RS10415 (WP_013278982.1, 825 aa)
  citrate = D-threo-isocitrate
- LeuB, Isocitrate dehydrogenase (COG0473; EC 1.1.1.42): acear_RS01185 (WP_013277208.1, 348 aa), acear_RS10435 (WP_013278986.1, 331 aa)
  D-threo-isocitrate + NADP(+) = 2-oxoglutarate + CO2 + NADPH
- SdhA, Succinate dehydrogenase, flavoprotein subunit (COG1053; EC 1.3.5.1): acear_RS10010 (WP_013278895.1, 308 aa), acear_RS10075 (WP_041667366.1, 563 aa), acear_RS12850 (WP_245526720.1, 69 aa)
  a quinone + succinate = fumarate + a quinol
- TtdA, Fumarate hydratase class I, N-terminal domain (COG1951; EC 4.2.1.2): acear_RS02615 (WP_013277476.1, 280 aa), acear_RS02825 (WP_013277512.1, 280 aa)
  (S)-malate = fumarate + H2O
- FumA, Fumarate hydratase class I, C-terminal domain (COG1838; EC 4.2.1.2): acear_RS02620 (WP_013277477.1, 177 aa), acear_RS02830 (WP_013277513.1, 177 aa)
  (S)-malate = fumarate + H2O
- Mdh, Malate dehydrogenase (COG0039; EC 1.1.1.37): acear_RS01615 (WP_013277290.1, 319 aa)
  (S)-malate + NAD(+) = oxaloacetate + NADH + H(+)
Not found in this genome: AcnA (COG1048), Icd (COG0538), IcdM (COG2838), SucA (COG0567), SucD (COG0074), SucC (COG0045), SdhB/FrdB (COG0479), FumC (COG0114), AllD (COG2055)

Pathway or system: TCA cycle.
